A KEGG organism pathway
Organism: Photorhabdus akhurstii (Prokaryotes > Bacteria > Enterobacteria > Photorhabdus)
The steps and any description are KEGG's general ones. This genome's genes are matched to them by orthology.

Reaction sequence 1
Step 1: 5-Phospho-alpha-D-ribose 1-diphosphate <=> 1-(5-Phospho-D-ribosyl)-ATP. 1-(5-Phospho-D-ribosyl)-ATP + Diphosphate <=> ATP + 5-Phospho-alpha-D-ribose 1-diphosphate (R01071, EC 2.4.2.17). Catalysed by ATP phosphoribosyltransferase: B0X70_08170.
Step 2: 1-(5-Phospho-D-ribosyl)-ATP => Phosphoribosyl-AMP. 1-(5-Phospho-D-ribosyl)-ATP + H2O <=> Phosphoribosyl-AMP + Diphosphate (R04035, EC 3.6.1.31). Catalysed by phosphoribosyl-AMP cyclohydrolase / phosphoribosyl-ATP pyrophosphohydrolase: B0X70_08135.
Step 3: Phosphoribosyl-AMP => 5-(5-Phospho-D-ribosylaminoformimino)-1-(5-phosphoribosyl)-imidazole-4-carboxamide. Phosphoribosyl-AMP + H2O <=> 5-(5-Phospho-D-ribosylaminoformimino)-1-(5-phosphoribosyl)-imidazole-4-carboxamide (R04037, EC 3.5.4.19). Catalysed by phosphoribosyl-AMP cyclohydrolase / phosphoribosyl-ATP pyrophosphohydrolase: B0X70_08135.
Step 4: 5-(5-Phospho-D-ribosylaminoformimino)-1-(5-phosphoribosyl)-imidazole-4-carboxamide <=> N-(5'-Phospho-D-1'-ribulosylformimino)-5-amino-1-(5''-phospho-D-ribosyl)-4-imidazolecarboxamide (R04640, EC 5.3.1.16). Catalysed by phosphoribosylformimino-5-aminoimidazole carboxamide ribotide isomerase: B0X70_08145; phosphoribosyl isomerase A: B0X70_04410.
Step 5: N-(5'-Phospho-D-1'-ribulosylformimino)-5-amino-1-(5''-phospho-D-ribosyl)-4-imidazolecarboxamide => D-erythro-1-(Imidazol-4-yl)glycerol 3-phosphate. N-(5'-Phospho-D-1'-ribulosylformimino)-5-amino-1-(5''-phospho-D-ribosyl)-4-imidazolecarboxamide + L-Glutamine <=> D-erythro-1-(Imidazol-4-yl)glycerol 3-phosphate + 1-(5'-Phosphoribosyl)-5-amino-4-imidazolecarboxamide + L-Glutamate (R04558, EC 4.3.2.10). Catalysed by imidazole glycerol-phosphate synthase subunit HisF: B0X70_08140; imidazole glycerol-phosphate synthase subunit HisH: B0X70_08150.
Step 6: D-erythro-1-(Imidazol-4-yl)glycerol 3-phosphate => 3-(Imidazol-4-yl)-2-oxopropyl phosphate. D-erythro-1-(Imidazol-4-yl)glycerol 3-phosphate <=> 3-(Imidazol-4-yl)-2-oxopropyl phosphate + H2O (R03457, EC 4.2.1.19). Catalysed by imidazoleglycerol-phosphate dehydratase / histidinol-phosphatase: B0X70_08155.
Step 7: 3-(Imidazol-4-yl)-2-oxopropyl phosphate <=> L-Histidinol phosphate. L-Histidinol phosphate + 2-Oxoglutarate <=> 3-(Imidazol-4-yl)-2-oxopropyl phosphate + L-Glutamate (R03243, EC 2.6.1.9). Catalysed by histidinol-phosphate aminotransferase: B0X70_07415, B0X70_08160.
Step 8: L-Histidinol phosphate => L-Histidinol. L-Histidinol phosphate + H2O <=> L-Histidinol + Orthophosphate (R03013, EC 3.1.3.15). Catalysed by imidazoleglycerol-phosphate dehydratase / histidinol-phosphatase: B0X70_08155.
Step 9: L-Histidinol => L-Histidinal. L-Histidinol + NAD+ <=> L-Histidinal + NADH + H+ (R03012, EC 1.1.1.23). Catalysed by histidinol dehydrogenase: B0X70_08165.
Step 10: L-Histidinal => L-Histidine. L-Histidinal + H2O + NAD+ <=> L-Histidine + NADH + H+ (R01163, EC 1.1.1.23). Catalysed by histidinol dehydrogenase: B0X70_08165.

Reaction sequence 2 (genes listed for only part of it)
Step 1: L-Histidine => Urocanate. L-Histidine <=> Urocanate + Ammonia (R01168, EC 4.3.1.3). Catalysed by histidine ammonia-lyase: B0X70_16485.
Step 2: Urocanate => 4-Imidazolone-5-propanoate. 4-Imidazolone-5-propanoate <=> Urocanate + H2O (R02914, EC 4.2.1.49). Catalysed by urocanate hydratase: B0X70_16490.
Step 3: 4-Imidazolone-5-propanoate => N-Formimino-L-glutamate. 4-Imidazolone-5-propanoate + H2O <=> N-Formimino-L-glutamate (R02288, EC 3.5.2.7). Catalysed by imidazolonepropionase: B0X70_16530.
Step 4: N-Formimino-L-glutamate => N-Formyl-L-glutamate. Reaction R02286. No gene is listed for this step.
Step 5: N-Formyl-L-glutamate => L-Glutamate. Reaction R00525. No gene is listed for this step.
Alternative to steps 4-5: N-Formimino-L-glutamate => L-Glutamate. N-Formimino-L-glutamate + H2O <=> L-Glutamate + Formamide (R02285, EC 3.5.3.8). Catalysed by formiminoglutamase: B0X70_16525.

Further reactions
L-Glutamate + L-Cysteine => gamma-L-Glutamyl-L-cysteine. ATP + L-Glutamate + L-Cysteine <=> ADP + Orthophosphate + gamma-L-Glutamyl-L-cysteine (R00894, EC 6.3.2.2). Catalysed by glutamate---cysteine ligase: B0X70_06360.
Imidazole-4-acetaldehyde => Imidazole-4-acetate. Imidazole-4-acetaldehyde + NAD+ + H2O <=> Imidazole-4-acetate + NADH + H+ (R04065, EC 1.2.1.3). Catalysed by aldehyde dehydrogenase (NAD+): B0X70_18620.

The pathway described above: Histidine metabolism - Photorhabdus akhurstii
KEGG pathway pakh00340
Class: Metabolism > Amino acid metabolism

Modules complete in this genome
Histidine biosynthesis, PRPP => histidine (M00026)
Histidine degradation, histidine => N-formiminoglutamate => glutamate (M00045)
